L-proline biosynthesis in Paenibacillus rhizophilus

Class: Amino-acid biosynthesis. Proteins placed by automatic annotation (unreviewed entries).

Sub-pathway: L-glutamate 5-semialdehyde from L-glutamate
Step 1 of 2: glutamate 5-kinase (EC 2.7.2.11). Genes: proB (EH198_00685, A0A3N9Q2N4)
  L-glutamate + ATP = L-glutamyl 5-phosphate + ADP [RHEA:14877]
Step 2 of 2: glutamate-5-semialdehyde dehydrogenase (EC 1.2.1.41). Genes: proA (EH198_00680, A0A3N9P9U6)
  L-glutamate 5-semialdehyde + phosphate + NADP(+) = L-glutamyl 5-phosphate + NADPH + H(+) [RHEA:19541]

Sub-pathway: L-proline from L-glutamate 5-semialdehyde
Step 1 of 1: pyrroline-5-carboxylate reductase (EC 1.5.1.2). Genes: proC (EH198_11995, A0A3N9P672), proC (EH198_00675, A0A3N9PBW6)
  L-proline + NAD(+) = (S)-1-pyrroline-5-carboxylate + NADH + 2 H(+) [RHEA:14105]
  L-proline + NADP(+) = (S)-1-pyrroline-5-carboxylate + NADPH + 2 H(+) [RHEA:14109]
Step 1 of 1: pyrroline-5-carboxylate reductase (EC 1.5.1.2). Genes: proC (EH198_09380, A0A3N9P9G4)
  L-proline + NADP(+) = (S)-1-pyrroline-5-carboxylate + NADPH + 2 H(+) [RHEA:14109]
  L-proline + NAD(+) = (S)-1-pyrroline-5-carboxylate + NADH + 2 H(+) [RHEA:14105]
